# Phytohormone action > signalling peptides > NCRP (non-cysteine-rich-peptide) category > TDL-peptide activity

Organism: Allium sativum
Source: MapMan bin assignment (PLAZA 5.0)

Phytohormone action > signalling peptides > NCRP (non-cysteine-rich-peptide) category > TDL-peptide activity > TDL-precursor polypeptide (3):
Asa4G03073 Asa4G04066 Asa6G00919

Identifier: 11.10.1.7
Parent bin: Phytohormone action > signalling peptides > NCRP (non-cysteine-rich-peptide) category
Child terms with annotated genes: Phytohormone action > signalling peptides > NCRP (non-cysteine-rich-peptide) category > TDL-peptide activity > TDL-precursor polypeptide (3)
